Arcobacter ellisii LMG 26155
============================

Carbohydrate-active enzymes of this genome, by CAZy family (locus or protein name [GenBank protein]).
Taxonomy ID: 913109
Lineage: cellular organisms; Bacteria; Pseudomonadati; Campylobacterota; Epsilonproteobacteria; Campylobacterales; Arcobacteraceae; Arcobacter
Glycoside Hydrolases (GH) in 10 proteins; GlycosylTransferases (GT) in 18 proteins; Carbohydrate Esterases (CE) in 1 proteins; Carbohydrate-Binding Modules (CBM) in 1 proteins

GH3 (1): AELL_1705 [AXX95358.1]
GH17 (1): AELL_2150 [AXX95790.1]
GH17+GT2 (1): AELL_1840 [AXX95493.1]
GH23 (1): AELL_1484 (SlT) [AXX95146.1]
GH23+CBM50 (1): AELL_1119 [AXX94789.1]
GH24 (3): AELL_1459 [AXX95121.1]; AELL_1508 [AXX95168.1]; AELL_0789 [AXX94469.1]
GH102 (1): AELL_2653 [AXX96257.1]
GHnc (1): AELL_0152 [AXX93857.1]
GT2 (2): AELL_2260 [AXX95886.1]; AELL_2196 [AXX95828.1]
GT4 (4): AELL_2200 [AXX95832.1]; AELL_2195 (fragment) [AXX95827.1]; AELL_2198 [AXX95830.1]; AELL_2205 [AXX95837.1]
GT6 (1): AELL_2262 [AXX95888.1]
GT11 (2): AELL_2261 [AXX95887.1]; AELL_2267 [AXX95893.1]
GT19 (1): AELL_2726 (LpxB) [AXX96330.1]
GT28 (1): AELL_2483 (MurG) [AXX96095.1]
GT30 (1): AELL_2390 (KdtA) [AXX96008.1]
GT51 (1): AELL_2476 (PbpA) [AXX96088.1]
GT119 (2): AELL_1742 (RodA) [AXX95395.1]; AELL_2484 (FtsW) [AXX96096.1]
GT121 (1): AELL_2202 [AXX95834.1]
GTnc (1): AELL_0445 [AXX94137.1]
CE11 (1): AELL_2553 (LpxC) [AXX96160.1]